Amino sugar and nucleotide sugar metabolism - Trichophyton benhamiae
KEGG pathway abe00520
Organism: Trichophyton benhamiae (Eukaryotes > Fungi > Ascomycetes > Eurotiomycetes)
The steps and any description are KEGG's general ones. This genome's genes are matched to them by orthology.
Class: Metabolism > Glycan biosynthesis and metabolism

UDP-GlcNAc biosynthesis, eukaryotes, Fru-6P => UDP-GlcNAc (module M00892, complete in this genome):
Step 1: D-Fructose 6-phosphate => D-Glucosamine 6-phosphate. L-Glutamine + D-Fructose 6-phosphate <=> L-Glutamate + D-Glucosamine 6-phosphate (R00768, EC 2.6.1.16). Catalysed by glutamine---fructose-6-phosphate transaminase (isomerizing): ARB_00974.
Step 2: D-Glucosamine 6-phosphate => N-Acetyl-D-glucosamine 6-phosphate. Acetyl-CoA + D-Glucosamine 6-phosphate <=> CoA + N-Acetyl-D-glucosamine 6-phosphate (R02058, EC 2.3.1.4). Catalysed by glucosamine-phosphate N-acetyltransferase: ARB_01980.
Step 3: N-Acetyl-D-glucosamine 6-phosphate <=> N-Acetyl-alpha-D-glucosamine 1-phosphate (R08193, EC 5.4.2.3). Catalysed by phosphoacetylglucosamine mutase: ARB_05428.
Step 4: N-Acetyl-alpha-D-glucosamine 1-phosphate => UDP-N-acetyl-alpha-D-glucosamine. UTP + N-Acetyl-alpha-D-glucosamine 1-phosphate <=> Diphosphate + UDP-N-acetyl-alpha-D-glucosamine (R00416, EC 2.7.7.23). Catalysed by UDP-N-acetylglucosamine/UDP-N-acetylgalactosamine diphosphorylase: ARB_04671.

UDP-Glc biosynthesis, Glc => UDP-Glc (module M00549, complete in this genome):
Step 1: alpha-D-Glucose => alpha-D-Glucose 6-phosphate. ATP + alpha-D-Glucose <=> ADP + alpha-D-Glucose 6-phosphate (R01786, EC 2.7.1.1). Catalysed by hexokinase: ARB_05065, ARB_01999, ARB_05100.
Step 2: alpha-D-Glucose 6-phosphate <=> D-Glucose 1-phosphate. D-Glucose 1-phosphate <=> alpha-D-Glucose 6-phosphate (R00959, EC 5.4.2.2). Catalysed by phosphoglucomutase: ARB_05514, ARB_02523.
Step 3: D-Glucose 1-phosphate <=> UDP-glucose. UTP + D-Glucose 1-phosphate <=> Diphosphate + UDP-glucose (R00289, EC 2.7.7.9). Catalysed by UTP--glucose-1-phosphate uridylyltransferase: ARB_00255.

GDP-Man biosynthesis, Man => GDP-Man (module M01015, complete in this genome):
Step 1: D-Mannose => D-Mannose 6-phosphate. ATP + D-Mannose <=> ADP + D-Mannose 6-phosphate (R01326, EC 2.7.1.1). Catalysed by hexokinase: ARB_05065, ARB_01999, ARB_05100.
Step 2: D-Mannose 6-phosphate <=> D-Mannose 1-phosphate (R01818, EC 5.4.2.8). Catalysed by phosphomannomutase: ARB_01026.
Step 3: D-Mannose 1-phosphate <=> GDP-mannose. GTP + D-Mannose 1-phosphate <=> Diphosphate + GDP-mannose (R00885, EC 2.7.7.13). Catalysed by mannose-1-phosphate guanylyltransferase: ARB_01933, ARB_02355.

UDP-Gal biosynthesis, Gal => UDP-Gal (module M00554, complete in this genome):
Step 1: alpha-D-Galactose => alpha-D-Galactose 1-phosphate. ATP + alpha-D-Galactose <=> ADP + alpha-D-Galactose 1-phosphate (R01092, EC 2.7.1.6). Catalysed by galactokinase: ARB_05473.
Step 2: alpha-D-Galactose 1-phosphate <=> UDP-alpha-D-galactose. UDP-glucose + alpha-D-Galactose 1-phosphate <=> D-Glucose 1-phosphate + UDP-alpha-D-galactose (R00955, EC 2.7.7.12). Catalysed by UDPglucose--hexose-1-phosphate uridylyltransferase: ARB_01316.

Further reactions:
- N-Acetyl-alpha-D-galactosamine 1-phosphate <=> UDP-N-acetyl-D-galactosamine. UTP + N-Acetyl-alpha-D-galactosamine 1-phosphate <=> Diphosphate + UDP-N-acetyl-D-galactosamine (R10183, EC 2.7.7.83). Catalysed by UDP-N-acetylglucosamine/UDP-N-acetylgalactosamine diphosphorylase: ARB_04671.
- D-Fructose 6-phosphate <=> D-Mannose 6-phosphate. D-Mannose 6-phosphate <=> D-Fructose 6-phosphate (R00772, EC 5.3.1.8). Catalysed by mannose-6-phosphate isomerase: ARB_03605.
- UDP-glucose <=> UDP-alpha-D-galactose (R00291, EC 5.1.3.2). Catalysed by UDP-glucose 4-epimerase: ARB_03899.
- D-Glucosamine 6-phosphate => D-Fructose 6-phosphate. D-Glucosamine 6-phosphate + H2O <=> D-Fructose 6-phosphate + Ammonia (R00765, EC 3.5.99.6). Catalysed by glucosamine-6-phosphate deaminase: ARB_05103.
- UDP-N-acetyl-alpha-D-glucosamine => Chitin. UDP-N-acetyl-alpha-D-glucosamine + Chitin <=> UDP + Chitin (R02335, EC 2.4.1.16). Catalysed by chitin synthase: ARB_03823, ARB_03565, ARB_02486, ARB_03824, ARB_05870, ARB_00726, ARB_01642.
- Chitin => N-Acetyl-D-glucosamine. Chitin + H2O <=> N-Acetyl-D-glucosamine + Chitin (R01206, EC 3.2.1.14). Catalysed by chitinase: ARB_05153, ARB_00209, ARB_00328, ARB_07371, ARB_04751, ARB_04091, ARB_02187, ARB_05392, ARB_03577, ARB_01154, ARB_03514.
- N-Acetyl-D-glucosamine 6-phosphate => D-Glucosamine 6-phosphate. N-Acetyl-D-glucosamine 6-phosphate + H2O <=> D-Glucosamine 6-phosphate + Acetate (R02059, EC 3.5.1.25). Catalysed by N-acetylglucosamine-6-phosphate deacetylase: ARB_05106.
- D-Glucosamine => D-Glucosamine 6-phosphate. ATP + D-Glucosamine <=> ADP + D-Glucosamine 6-phosphate (R01961, EC 2.7.1.1). Catalysed by hexokinase: ARB_05065, ARB_01999, ARB_05100.
- Chitosan => D-Glucosaminide. Chitosan + H2O <=> D-Glucosaminide + Chitosan (R02833, EC 3.2.1.132). Catalysed by chitosanase: ARB_00766.
- D-Glucosaminide => D-Glucosamine. D-Glucosamine + D-Glucosaminide <=> D-Glucosaminide + H2O (R01966, EC 3.2.1.165). Catalysed by exo-1,4-beta-D-glucosaminidase: ARB_07888.
- Chitin => Chitobiose. Chitin + H2O <=> Chitobiose + Chitin (R02334, EC 3.2.1.14). Catalysed by chitinase: ARB_05153, ARB_00209, ARB_00328, ARB_07371, ARB_04751, ARB_04091, ARB_02187, ARB_05392, ARB_03577, ARB_01154, ARB_03514.
- Chitobiose => N-Acetyl-D-glucosamine. Chitobiose + H2O <=> 2 N-Acetyl-D-glucosamine (R00022, EC 3.2.1.52). Catalysed by beta-N-acetylhexosaminidase: ARB_02410, ARB_05102; hexosaminidase: ARB_07893, ARB_01353.
- N-Acetylmuramic acid 6-phosphate <=> N-Acetyl-D-glucosamine 6-phosphate. (R)-Lactate + N-Acetyl-D-glucosamine 6-phosphate <=> N-Acetylmuramic acid 6-phosphate + H2O (R08555, EC 4.2.1.126). Catalysed by N-acetylmuramic acid 6-phosphate etherase: ARB_01014.
- alpha-D-Glucose 6-phosphate <=> beta-D-Fructose 6-phosphate (R02740, EC 5.3.1.9). Catalysed by glucose-6-phosphate isomerase: ARB_05179.
- alpha-D-Glucose 6-phosphate <=> D-Fructose 6-phosphate (R13199, EC 5.3.1.9). Catalysed by glucose-6-phosphate isomerase: ARB_05179.
- D-Fructose => D-Fructose 6-phosphate. ATP + D-Fructose <=> ADP + D-Fructose 6-phosphate (R00760, EC 2.7.1.1). Catalysed by hexokinase: ARB_05065, ARB_01999, ARB_05100.

Other genes on the map:
- ARB_06160: hypothetical protein [K00326; EC 1.6.2.2]
- ARB_00119: hypothetical protein [K00326; EC 1.6.2.2]
- ARB_04721: flavohemoprotein, putative [K00326; EC 1.6.2.2]

Modules complete in this genome:
- UDP-Glc biosynthesis, Glc => UDP-Glc (M00549)
- UDP-Gal biosynthesis, Gal => UDP-Gal (M00554)
- UDP-GlcNAc biosynthesis, eukaryotes, Fru-6P => UDP-GlcNAc (M00892)
- UDP-Galf biosynthesis, UDP-Glc => UDP-Galf (M01004)
- GDP-Man biosynthesis, Man => GDP-Man (M01015)
- GDP-Man biosynthesis, Fru-6P => GDP-Man (M01000)
